FMN biosynthesis in Natronorubrum sediminis

Class: Cofactor biosynthesis. Proteins placed by automatic annotation (unreviewed entries).

Sub-pathway: FMN from riboflavin (CTP route)
Step 1 of 1: CTP-dependent riboflavin kinase (EC 2.7.1.161). Genes: ribK (SAMN04487967_2281, A0A1H6G084)
  riboflavin + CTP = CDP + FMN + H(+) [RHEA:25021]
